Organism: Avicennia marina
Source: MapMan bin assignment (PLAZA 5.0)

Genes assigned to this bin (2):
- MSTRG.9196
- MSTRG.27450

MapMan bin: Cell cycle organisation > cytokinesis > preprophase microtubule organization > TON1-TRM-PP2A (TTP) preprophase band formation complex > component TON1
Identifier: 13.4.1.2.1
Parent bin: Cell cycle organisation > cytokinesis > preprophase microtubule organization > TON1-TRM-PP2A (TTP) preprophase band formation complex
